Organism: Scyliorhinus torazame. Proteins placed by automatic annotation (unreviewed entries).

Sub-pathway: S-adenosyl-L-methionine from L-methionine
Step 1 of 1: methionine adenosyltransferase (EC 2.5.1.6). Genes: scyTo_0024653 (A0A401QEV5)
  L-methionine + ATP + H2O = S-adenosyl-L-methionine + phosphate + diphosphate [RHEA:21080]

Not placed at a step:
Other members. Genes: scyTo_0020431 (A0A401PSF5)

Pathway: S-adenosyl-L-methionine biosynthesis (amino-acid biosynthesis) in Scyliorhinus torazame.
